Organism: Sphingomicrobium lutaoense. Proteins placed by automatic annotation (unreviewed entries).

Other members. Genes: efp (FHS50_000910, A0A839Z1F5)

Pathway: polypeptide chain elongation (protein biosynthesis) in Sphingomicrobium lutaoense.
